Organism: Shewanella aestuarii. Proteins placed by automatic annotation (unreviewed entries).

Member: ribonucleoside-diphosphate reductase (EC 1.17.4.1). Genes: nrdA (HBH39_09135, A0A6G9QKP5)
  a 2'-deoxyribonucleoside 5'-diphosphate + [thioredoxin]-disulfide + H2O = a ribonucleoside 5'-diphosphate + [thioredoxin]-dithiol [RHEA:23252]
Other members. Genes: nrdB (HBH39_09140, A0A6G9QJE8)

Pathway: DNA replication (genetic information processing) in Shewanella aestuarii.
